Pathway: RNA polymerase - Ktedonobacteria bacterium brp13
KEGG pathway kbb03020
Organism: Ktedonobacteria bacterium brp13 (Prokaryotes > Bacteria > Chloroflexota > unclassified Ktedonobacteria)
Derived from the reference map by orthology, which does not show that the pathway is active here.
Class: Genetic Information Processing > Transcription

## Genes
* rpoB (ccbrp13_49150): DNA-directed RNA polymerase subunit beta [K03043; EC 2.7.7.6]
* rpoC_1 (ccbrp13_20660): DNA-directed RNA polymerase subunit beta' [K03046; EC 2.7.7.6]
* rpoC_2 (ccbrp13_31120): DNA-directed RNA polymerase subunit beta' [K03046; EC 2.7.7.6]
* rpoC_3 (ccbrp13_49160): DNA-directed RNA polymerase subunit beta' [K03046; EC 2.7.7.6]
* rpoC_4 (ccbrp13_60210): DNA-directed RNA polymerase subunit beta' [K03046; EC 2.7.7.6]
* rpoA_1 (ccbrp13_20100): DNA-directed RNA polymerase subunit alpha [K03040; EC 2.7.7.6]
* rpoA_2 (ccbrp13_49480): DNA-directed RNA polymerase subunit alpha [K03040; EC 2.7.7.6]
